A KEGG organism pathway
Organism: Sphingobium sp. TKS (Prokaryotes > Bacteria > Alphaproteobacteria > Sphingobium)
Genes are placed on KEGG's reference pathway by orthology. The organism may not use every step.

## Reactions
  2-Bromomaleylacetate => 2-Maleylacetate. 2-Bromomaleylacetate + NADH + H+ <=> 2-Maleylacetate + NAD+ + Bromide (R07781, EC 1.3.1.32). Catalysed by maleylacetate reductase: K426_02225, K426_02420, K426_29080.
  2-Fluorobenzoate => 2-Fluorocyclohexadiene-cis,cis-1,2-diol-1-carboxylate. 2-Fluorobenzoate + NADH + H+ + Oxygen <=> 2-Fluorocyclohexadiene-cis,cis-1,2-diol-1-carboxylate + NAD+ (R08100, EC 1.14.12.10). Catalysed by benzoate/toluate 1,2-dioxygenase subunit alpha: K426_21234; benzoate/toluate 1,2-dioxygenase subunit beta: K426_21229; benzoate/toluate 1,2-dioxygenase reductase component: K426_04820, K426_12635.
  2-Fluorobenzoate => 6-Fluorocyclohexadiene-cis,cis-1,2-diol-1-carboxylate. 2-Fluorobenzoate + NADH + H+ + Oxygen <=> 6-Fluorocyclohexadiene-cis,cis-1,2-diol-1-carboxylate + NAD+ (R08101, EC 1.14.12.10). Catalysed by benzoate/toluate 1,2-dioxygenase subunit alpha: K426_21234; benzoate/toluate 1,2-dioxygenase subunit beta: K426_21229; benzoate/toluate 1,2-dioxygenase reductase component: K426_04820, K426_12635.
  3-Fluorocatechol => 2-Fluoro-cis,cis-muconate. 3-Fluorocatechol + Oxygen <=> 2-Fluoro-cis,cis-muconate (R08114, EC 1.13.11.1). Catalysed by catechol 1,2-dioxygenase: K426_02705, K426_21239, K426_22174.
  5-Fluoromuconolactone => 2-Maleylacetate. 5-Fluoromuconolactone + H2O <=> 2-Maleylacetate + Hydrofluoric acid (R08120, EC 3.1.1.45). Catalysed by carboxymethylenebutenolidase: K426_00165, K426_18465.
  4-Fluorocatechol => 3-Fluoro-cis,cis-muconate. 4-Fluorocatechol + Oxygen <=> 3-Fluoro-cis,cis-muconate (R08115, EC 1.13.11.1). Catalysed by catechol 1,2-dioxygenase: K426_02705, K426_21239, K426_22174.
  3-Fluoro-cis,cis-muconate <=> 4-Fluoromuconolactone (R08116, EC 5.5.1.1). Catalysed by muconate cycloisomerase: K426_02220, K426_21249.
  4-Fluoromuconolactone => 2-Maleylacetate. 4-Fluoromuconolactone + H2O <=> 2-Maleylacetate + Hydrofluoric acid (R08121, EC 3.1.1.45). Catalysed by carboxymethylenebutenolidase: K426_00165, K426_18465.
  3-Fluorobenzoate => 3-Fluorocyclohexadiene-cis,cis-1,2-diol-1-carboxylate. 3-Fluorobenzoate + NADH + Oxygen + H+ <=> 3-Fluorocyclohexadiene-cis,cis-1,2-diol-1-carboxylate + NAD+ (R08108, EC 1.14.12.10). Catalysed by benzoate/toluate 1,2-dioxygenase subunit alpha: K426_21234; benzoate/toluate 1,2-dioxygenase subunit beta: K426_21229; benzoate/toluate 1,2-dioxygenase reductase component: K426_04820, K426_12635.
  3-Fluorocyclohexadiene-cis,cis-1,2-diol-1-carboxylate => 3-Fluorocatechol. 3-Fluorocyclohexadiene-cis,cis-1,2-diol-1-carboxylate + NAD+ <=> 3-Fluorocatechol + NADH + CO2 + H+ (R08111, EC 1.3.1.25). Catalysed by dihydroxycyclohexadiene carboxylate dehydrogenase: benD (K426_21224).
  3-Fluorobenzoate => 5-Fluorocyclohexadiene-cis,cis-1,2-diol-1-carboxylate. 3-Fluorobenzoate + NADH + H+ + Oxygen <=> 5-Fluorocyclohexadiene-cis,cis-1,2-diol-1-carboxylate + NAD+ (R08109, EC 1.14.12.10). Catalysed by benzoate/toluate 1,2-dioxygenase subunit alpha: K426_21234; benzoate/toluate 1,2-dioxygenase subunit beta: K426_21229; benzoate/toluate 1,2-dioxygenase reductase component: K426_04820, K426_12635.
  5-Fluorocyclohexadiene-cis,cis-1,2-diol-1-carboxylate => 4-Fluorocatechol. 5-Fluorocyclohexadiene-cis,cis-1,2-diol-1-carboxylate + NAD+ <=> 4-Fluorocatechol + NADH + CO2 + H+ (R08112, EC 1.3.1.25). Catalysed by dihydroxycyclohexadiene carboxylate dehydrogenase: benD.
  4-Fluorobenzoate => 4-Fluorocyclohexadiene-cis,cis-1,2-diol-1-carboxylate. 4-Fluorobenzoate + NADH + H+ + Oxygen <=> 4-Fluorocyclohexadiene-cis,cis-1,2-diol-1-carboxylate + NAD+ (R08110, EC 1.14.12.10). Catalysed by benzoate/toluate 1,2-dioxygenase subunit alpha: K426_21234; benzoate/toluate 1,2-dioxygenase subunit beta: K426_21229; benzoate/toluate 1,2-dioxygenase reductase component: K426_04820, K426_12635.
  4-Fluorocyclohexadiene-cis,cis-1,2-diol-1-carboxylate => 4-Fluorocatechol. 4-Fluorocyclohexadiene-cis,cis-1,2-diol-1-carboxylate + NAD+ <=> 4-Fluorocatechol + NADH + CO2 + H+ (R08113, EC 1.3.1.25). Catalysed by dihydroxycyclohexadiene carboxylate dehydrogenase: benD.

Name of this pathway: Fluorobenzoate degradation - Sphingobium sp. TKS
KEGG pathway spht00364
Class: Metabolism > Xenobiotics biodegradation and metabolism
